Glycerophospholipid metabolism in Ligilactobacillus equi DPC 6820

Class: Membrane lipid metabolism. Proteins placed by automatic annotation (unreviewed entries).

Member: glycerol-3-phosphate dehydrogenase [NAD(P)(+)] (EC 1.1.1.94); glycerol-3-phosphate dehydrogenase (NAD(+)) (EC 1.1.1.8). Genes: gpsA (LEQ_1231c, V7HWF0)
  sn-glycerol 3-phosphate + NAD(+) = dihydroxyacetone phosphate + NADH + H(+) [RHEA:11092]
  sn-glycerol 3-phosphate + NADP(+) = dihydroxyacetone phosphate + NADPH + H(+) [RHEA:11096]
